Zpz_sc00965.1.g00170.1.sm.mkhc targets
Zoysia pacifica, PlantRegMap

Method: promoter motif matches that lie in conserved elements or pass the FunTFBS conservation filter

Targets with a functional binding site (FunTFBS) (26):
Zpz_sc02649.1.g00030.1.sm.mkhc, Zpz_sc00006.1.g00110.1.am.mk, Zpz_sc00113.1.g00720.1.am.mk, Zpz_sc00517.1.g00220.1.sm.mk, Zpz_sc00811.1.g00300.1.sm.mkhc, Zpz_sc03737.1.g00060.1.sm.mk, Zpz_sc04667.1.g00060.1.am.mk, Zpz_sc03981.1.g00010.1.sm.mkhc, Zpz_sc01377.1.g00020.1.am.mk, Zpz_sc01225.1.g00170.1.am.mk, Zpz_sc01720.1.g00040.1.sm.mk, Zpz_sc03349.1.g00020.1.am.mk, Zpz_sc01198.1.g00020.1.sm.mkhc, Zpz_sc01827.1.g00120.1.sm.mk, Zpz_sc00321.1.g00040.1.am.mk, Zpz_sc02882.1.g00030.1.sm.mk, Zpz_sc00301.1.g00060.1.sm.mk, Zpz_sc00421.1.g00250.1.am.mk, Zpz_sc00176.1.g00110.1.am.mk, Zpz_sc01248.1.g00250.1.sm.mk, Zpz_sc01602.1.g00050.1.am.mkhc, Zpz_sc01198.1.g00150.1.am.mk, Zpz_sc05090.1.g00010.1.sm.mk, Zpz_sc00157.1.g00610.1.sm.mk, Zpz_sc01843.1.g00040.1.am.mk,
Zpz_sc01605.1.g00070.1.sm.mkhc

Targets with a motif in a conserved element (161):
Zpz_sc00001.1.g01190.1.sm.mk, Zpz_sc00001.1.g01430.1.am.mk, Zpz_sc00001.1.g01440.1.am.mk, Zpz_sc00012.1.g00260.1.am.mk, Zpz_sc00012.1.g00800.1.am.mk, Zpz_sc00020.1.g00790.1.am.mk, Zpz_sc00045.1.g00610.1.sm.mk, Zpz_sc00047.1.g00570.1.am.mk, Zpz_sc00060.1.g00020.1.sm.mkhc, Zpz_sc00060.1.g00200.1.sm.mkhc, Zpz_sc00062.1.g00150.1.am.mkhc, Zpz_sc00063.1.g00280.1.sm.mkhc, Zpz_sc00069.1.g00030.1.am.mk, Zpz_sc00074.1.g00300.1.sm.mkhc, Zpz_sc00078.1.g00040.1.sm.mkhc, Zpz_sc00084.1.g00690.1.sm.mkhc, Zpz_sc00088.1.g00570.1.sm.mkhc, Zpz_sc00110.1.g00170.1.am.mk, Zpz_sc00110.1.g00250.1.am.mk, Zpz_sc00110.1.g00530.1.am.mkhc, Zpz_sc00111.1.g00570.1.am.mk, Zpz_sc00111.1.g00620.1.am.mkhc, Zpz_sc00123.1.g00020.1.am.mk, Zpz_sc00132.1.g00630.1.am.mk, Zpz_sc00148.1.g00450.1.sm.mkhc,
Zpz_sc00153.1.g00140.1.sm.mk, Zpz_sc00161.1.g00160.1.am.mkhc, Zpz_sc00164.1.g00250.1.sm.mk, Zpz_sc00164.1.g00260.1.sm.mkhc, Zpz_sc00165.1.g00180.1.am.mk, Zpz_sc00180.1.g00320.1.am.mk, Zpz_sc00180.1.g00330.1.am.mk, Zpz_sc00184.1.g00160.1.am.mk, Zpz_sc00206.1.g00490.1.am.mk, Zpz_sc00223.1.g00130.1.am.mk, Zpz_sc00238.1.g00480.1.sm.mkhc, Zpz_sc00239.1.g00240.1.am.mk, Zpz_sc00240.1.g00050.1.sm.mkhc, Zpz_sc00244.1.g00230.1.sm.mk, Zpz_sc00245.1.g00240.1.am.mk, Zpz_sc00245.1.g00250.1.am.mk, Zpz_sc00246.1.g00320.1.sm.mkhc, Zpz_sc00246.1.g00550.1.sm.mk, Zpz_sc00268.1.g00080.1.sm.mkhc, Zpz_sc00279.1.g00400.1.am.mk, Zpz_sc00279.1.g00410.1.am.mk, Zpz_sc00281.1.g00030.1.am.mk, Zpz_sc00286.1.g00430.1.sm.mk, Zpz_sc00288.1.g00020.1.sm.mk, Zpz_sc00363.1.g00050.1.sm.mk,
Zpz_sc00372.1.g00460.1.sm.mk, Zpz_sc00396.1.g00010.1.am.mk, Zpz_sc00398.1.g00290.1.sm.mk, Zpz_sc00399.1.g00290.1.am.mk, Zpz_sc00403.1.g00010.1.sm.mkhc, Zpz_sc00414.1.g00350.1.am.mk, Zpz_sc00417.1.g00030.1.am.mk, Zpz_sc00440.1.g00020.1.sm.mkhc, Zpz_sc00440.1.g00190.1.am.mk, Zpz_sc00445.1.g00150.1.sm.mkhc, Zpz_sc00467.1.g00040.1.sm.mk, Zpz_sc00486.1.g00070.1.sm.mkhc, Zpz_sc00488.1.g00070.1.sm.mkhc, Zpz_sc00514.1.g00250.1.am.mk, Zpz_sc00514.1.g00260.1.sm.mk, Zpz_sc00515.1.g00020.1.am.mk, Zpz_sc00546.1.g00340.1.sm.mk, Zpz_sc00554.1.g00220.1.sm.mkhc, Zpz_sc00560.1.g00290.1.sm.mk, Zpz_sc00563.1.g00290.1.am.mk, Zpz_sc00584.1.g00380.1.sm.mk, Zpz_sc00640.1.g00090.1.sm.mkhc, Zpz_sc00654.1.g00220.1.am.mk, Zpz_sc00658.1.g00070.1.am.mk, Zpz_sc00684.1.g00070.1.am.mk,
Zpz_sc00694.1.g00010.1.sm.mkhc, Zpz_sc00760.1.g00190.1.es.mkhc, Zpz_sc00801.1.g00080.1.am.mk, Zpz_sc00817.1.g00250.1.sm.mkhc, Zpz_sc00820.1.g00130.1.am.mk, Zpz_sc00820.1.g00140.1.am.mk, Zpz_sc00828.1.g00050.1.am.mk, Zpz_sc00879.1.g00080.1.sm.mkhc, Zpz_sc00900.1.g00250.1.sm.mkhc, Zpz_sc00900.1.g00260.1.sm.mkhc, Zpz_sc00942.1.g00120.1.am.mk, Zpz_sc00944.1.g00010.1.am.mk, Zpz_sc00956.1.g00100.1.sm.mkhc, Zpz_sc00970.1.g00170.1.sm.mkhc, Zpz_sc00978.1.g00100.1.am.mk, Zpz_sc00990.1.g00190.1.sm.mkhc, Zpz_sc00998.1.g00230.1.am.mk, Zpz_sc00999.1.g00270.1.sm.mkhc, Zpz_sc01055.1.g00050.1.sm.mkhc, Zpz_sc01134.1.g00130.1.am.mkhc, Zpz_sc01177.1.g00050.1.am.mk, Zpz_sc01193.1.g00090.1.sm.mk, Zpz_sc01248.1.g00180.1.sm.mkhc, Zpz_sc01305.1.g00200.1.am.mk, Zpz_sc01309.1.g00080.1.sm.mkhc,
Zpz_sc01402.1.g00120.1.sm.mkhc, Zpz_sc01411.1.g00160.1.sm.mkhc, Zpz_sc01455.1.g00110.1.sm.mkhc, Zpz_sc01455.1.g00120.1.sm.mk, Zpz_sc01504.1.g00010.1.am.mk, Zpz_sc01552.1.g00150.1.es.mkhc, Zpz_sc01592.1.g00080.1.am.mk, Zpz_sc01614.1.g00010.1.sm.mkhc, Zpz_sc01680.1.g00140.1.am.mk, Zpz_sc01684.1.g00040.1.am.mk, Zpz_sc01719.1.g00150.1.sm.mk, Zpz_sc01733.1.g00100.1.sm.mk, Zpz_sc01733.1.g00110.1.sm.mk, Zpz_sc01752.1.g00110.1.sm.mk, Zpz_sc01779.1.g00040.1.sm.mkhc, Zpz_sc01808.1.g00020.1.am.mk, Zpz_sc01860.1.g00140.1.am.mk, Zpz_sc01861.1.g00030.1.sm.mkhc, Zpz_sc01912.1.g00070.1.sm.mkhc, Zpz_sc01932.1.g00020.1.am.mk, Zpz_sc01982.1.g00090.1.am.mk, Zpz_sc02008.1.g00020.1.am.mk, Zpz_sc02013.1.g00130.1.sm.mk, Zpz_sc02040.1.g00070.1.sm.mkhc, Zpz_sc02144.1.g00140.1.sm.mk,
Zpz_sc02157.1.g00080.1.am.mk, Zpz_sc02161.1.g00020.1.am.mk, Zpz_sc02220.1.g00090.1.am.mk, Zpz_sc02312.1.g00030.1.sm.mk, Zpz_sc02323.1.g00090.1.am.mk, Zpz_sc02333.1.g00060.1.sm.mkhc, Zpz_sc02442.1.g00110.1.sm.mkhc, Zpz_sc02446.1.g00110.1.am.mk, Zpz_sc02447.1.g00090.1.am.mk, Zpz_sc02459.1.g00090.1.am.mk, Zpz_sc02498.1.g00110.1.sm.mk, Zpz_sc02520.1.g00020.1.am.mk, Zpz_sc02602.1.g00020.1.am.mk, Zpz_sc02689.1.g00040.1.am.mk, Zpz_sc02814.1.g00010.1.es.mkhc, Zpz_sc02818.1.g00020.1.am.mk, Zpz_sc02851.1.g00090.1.sm.mk, Zpz_sc02882.1.g00080.1.am.mk, Zpz_sc02891.1.g00100.1.am.mkhc, Zpz_sc02996.1.g00080.1.am.mk, Zpz_sc02996.1.g00090.1.am.mk, Zpz_sc03052.1.g00020.1.sm.mkhc, Zpz_sc03061.1.g00020.1.am.mk, Zpz_sc03085.1.g00070.1.am.mkhc, Zpz_sc03086.1.g00030.1.am.mk,
Zpz_sc03159.1.g00010.1.sm.mk, Zpz_sc03371.1.g00060.1.sm.mk, Zpz_sc03529.1.g00030.1.sm.mk, Zpz_sc03641.1.g00060.1.am.mk, Zpz_sc03722.1.g00010.1.am.mk, Zpz_sc03734.1.g00010.1.am.mk, Zpz_sc03833.1.g00030.1.am.mk, Zpz_sc04008.1.g00060.1.sm.mkhc, Zpz_sc04407.1.g00030.1.am.mk, Zpz_sc04471.1.g00030.1.am.mkhc, Zpz_sc05215.1.g00010.1.am.mk
